Riboflavin biosynthesis in Gluconacetobacter johannae

Class: Cofactor biosynthesis. Proteins placed by automatic annotation (unreviewed entries).

Sub-pathway: 2-hydroxy-3-oxobutyl phosphate from D-ribulose 5-phosphate
Step 1 of 1: 3,4-dihydroxy-2-butanone-4-phosphate synthase (EC 4.1.99.12); GTP cyclohydrolase II (EC 3.5.4.25). Genes: ribB (HLH21_08965, A0A7W4J7B2)
  D-ribulose 5-phosphate = (2S)-2-hydroxy-3-oxobutyl phosphate + formate + H(+) [RHEA:18457]
  GTP + 4 H2O = 2,5-diamino-6-hydroxy-4-(5-phosphoribosylamino)-pyrimidine + formate + 2 phosphate + 3 H(+) [RHEA:23704]

Sub-pathway: riboflavin from 2-hydroxy-3-oxobutyl phosphate and 5-amino-6-(D-ribitylamino)uracil
Step 1 of 2: 6,7-dimethyl-8-ribityllumazine synthase (EC 2.5.1.78). Genes: ribH (HLH21_08960, A0A7W4J7J3)
  (2S)-2-hydroxy-3-oxobutyl phosphate + 5-amino-6-(D-ribitylamino)uracil = 6,7-dimethyl-8-(1-D-ribityl)lumazine + phosphate + 2 H2O + H(+) [RHEA:26152]

Not placed at a step:
Other members. Genes: ribD (HLH21_08975, A0A7W4J7E9)
